Pathway: Protein export - Streptomyces atratus
KEGG pathway sata03060
Organism: Streptomyces atratus (Prokaryotes > Bacteria > Actinomycetota > Streptomyces)
Projected from a reference pathway through KEGG orthologs, so not all of it need apply to this organism.
Only part of this genome's gene assignments is listed here.
Class: Genetic Information Processing > Folding, sorting and degradation

The protein export is the active transport of proteins from the cytoplasm to the exterior of the cell, or to the periplasmic compartment in Gram-negative bacteria. The sec dependent pathway is the general protein export system that transports newly synthesized proteins into or across the cell membrane. The translocation channel is formed from a conserved trimeric membrane protein complex, called the Sec61/SecY complex. The twin-arginine translocation (Tat) pathway is another protein transport system that transports folded proteins in bacteria, archaea, and chloroplasts. Many Tat systems comprise three functionally different membrane proteins, TatA, TatB, and TatC, but TatA and TatE seem to have overlapping functions, with TatA having by far the more important role.

## Genes
* C5746_11665: hypothetical protein [K01551; EC 7.3.2.7, 7.3.-.-]
* ffs (C5746_21715): signal recognition particle 4.5S RNA [K01983]
* C5746_16370: preprotein translocase subunit SecA [K03070; EC 7.4.2.8]
* secD (C5746_08020): preprotein translocase subunit SecD [K03072]
* C5746_24615: preprotein translocase subunit SecE [K03073]
* C5746_10565: preprotein translocase subunit SecG [K03075]
* C5746_24845: preprotein translocase subunit SecY [K03076]
* C5746_05720: S26 family signal peptidase [K03100; EC 3.4.21.89]
* lepB (C5746_19820): signal peptidase I [K03100; EC 3.4.21.89]
* lepB (C5746_29910): signal peptidase I [K03100; EC 3.4.21.89]
* lepB (C5746_29915): signal peptidase I [K03100; EC 3.4.21.89]
* lepB (C5746_29920): signal peptidase I [K03100; EC 3.4.21.89]
* lepB (C5746_29925): signal peptidase I [K03100; EC 3.4.21.89]
* lepB (C5746_35005): signal peptidase I [K03100; EC 3.4.21.89]
* C5746_11360: signal peptidase II [K03101; EC 3.4.23.36]
* C5746_29820: signal recognition particle protein [K03106; EC 3.6.5.4]
* C5746_29790: signal recognition particle-docking protein FtsY [K03110]
* tatC (C5746_08655): sec-independent protein translocase protein TatC [K03118]
* yajC (C5746_08025): preprotein translocase subunit YajC [K03210]
* C5746_15425: hypothetical protein [K03217]
* C5746_20810: membrane protein insertase YidC [K03217]
* C5746_34610: protein translocase subunit SecD [K12257]
